Protein lipoylation via endogenous pathway in Thermosinus thermophiluss DSM 23256

Class: Protein modification. Proteins placed by automatic annotation (unreviewed entries).

Sub-pathway: protein N(6)-(lipoyl)lysine from octanoyl-[acyl-carrier-protein]
Step 1 of 2: lipoyl(octanoyl) transferase (EC 2.3.1.181). Genes: lipB (SAMN05660235_01645, A0A1G7L753)
  octanoyl-[ACP] + L-lysyl-[protein] = N(6)-octanoyl-L-lysyl-[protein] + holo-[ACP] + H(+) [RHEA:17665]
Step 2 of 2: lipoyl synthase (EC 2.8.1.8). Genes: lipA (SAMN05660235_01644, A0A1G7L746), lipA (SAMN05660235_02392, A0A1G7N2P1)
  [[Fe-S] cluster scaffold protein carrying a second [4Fe-4S](2+) cluster] + N(6)-octanoyl-L-lysyl-[protein] + 2 oxidized [2Fe-2S]-[ferredoxin] + 2 S-adenosyl-L-methionine + 4 H(+) = [[Fe-S] cluster scaffold protein] + N(6)-[(R)-dihydrolipoyl]-L-lysyl-[protein] + 4 Fe(3+) + 2 hydrogen sulfide + 2 5'-deoxyadenosine + 2 L-methionine + 2 reduced [2Fe-2S]-[ferredoxin] [RHEA:16585]
